Organism: Macaca mulatta. Proteins placed by automatic annotation (unreviewed entries).

Sub-pathway: (R)-lactate from methylglyoxal
Step 1 of 2: lactoylglutathione lyase (EC 4.4.1.5). Genes: GLO1 (F7GRZ9)
  (R)-S-lactoylglutathione = methylglyoxal + glutathione [RHEA:19069]

Pathway: methylglyoxal degradation (secondary metabolite metabolism) in Macaca mulatta.
